# gast
Organism: Xenopus tropicalis

Receptors in cell-cell communication lists:
- cckbr: listed by ConnectomeDB2025; inferred from the human pair; PMID 7681836, 8349705